# Lipid metabolism > fatty acid biosynthesis > citrate shuttle > mitochondrial dicarboxylate transporter

Organism: Trochodendron aralioides
Source: MapMan bin assignment (PLAZA 5.0)

Genes assigned to this bin (3):
- TAR633G1720
- TAR623G1181
- TAR369G0355

Identifier: 5.1.1.1
Parent bin: Lipid metabolism > fatty acid biosynthesis > citrate shuttle
